Cell wall organisation > cutin and suberin > biosynthesis regulation > regulatory protein (CFL)
Eucalyptus grandis, MapMan bin assignment (PLAZA 5.0)

Identifier: 21.9.3.2
Parent bin: Cell wall organisation > cutin and suberin > biosynthesis regulation

Genes assigned to this bin (1):
- LOC104414733 (hypothetical protein)
